Haecon_GEMv0.1 (haecon-GEM): Fatty acid metabolism
Organism: Haemonchus contortus
18 reactions and 2 genes.

- 2 H+ + NADH + palmitate → H2O + hexadecanal + NAD+ in the cytosol. MAR20016 (EC 1.2.1.48), encoded by V3C99_016653.
- H2O + NAD+ + hexadecenal → 2 H+ + NADH + (E)-hexadec-2-enoate in the endoplasmic reticulum. MAR20046 (EC 1.2.1.3), encoded by V3C99_016653.
- H2O + hexadecenal + NAD+ → 2 H+ + NADH + (E)-hexadec-2-enoate in the cytosol. MAR20047 (EC 1.2.1.3), encoded by V3C99_016653.
- 2 H+ + NADH + palmitate → H2O + hexadecanal + NAD+ in the endoplasmic reticulum. MAR20048 (EC 1.2.1.48), encoded by V3C99_016653.
- H2O + NAD+ + 22-oxodocosanoate → 2 H+ + NADH + Docosanedioicacid in the endoplasmic reticulum. MAR20049, encoded by V3C99_016653.
- H2O + NAD+ + 22-oxodocosanoate → 2 H+ + NADH + Docosanedioicacid in the cytosol. MAR20050, encoded by V3C99_016653.
- H2O + NAD+ + 2(S)-pristanal → 2 H+ + NADH + pristanic acid in the endoplasmic reticulum. MAR20051, encoded by V3C99_016653.
- H2O + NAD+ + octadecanal → 2 H+ + NADH + stearate in the endoplasmic reticulum. MAR20053 (EC 1.2.1.48), encoded by V3C99_016653.
- H2O + NAD+ + octadecanal → 2 H+ + NADH + stearate in the cytosol. MAR20054 (EC 1.2.1.48), encoded by V3C99_016653.
- 2 H+ + lauric acid + NADH → H2O + NAD+ + dodecanal in the endoplasmic reticulum. MAR20055 (EC 1.2.1.3, 1.2.1.48, 1.2.1.5), encoded by V3C99_016653.
- 2 H+ + lauric acid + NADH → H2O + NAD+ + dodecanal in the cytosol. MAR20056 (EC 1.2.1.3, 1.2.1.48, 1.2.1.5), encoded by V3C99_016653.
- H2O + NAD+ + decanal → 2 H+ + NADH + decanoic acid in the endoplasmic reticulum. MAR20057 (EC 1.2.1.3, 1.2.1.48, 1.2.1.5), encoded by V3C99_016653.
- H2O + NAD+ + decanal → decanoic acid + 2 H+ + NADH in the cytosol. MAR20058 (EC 1.2.1.3, 1.2.1.48, 1.2.1.5), encoded by V3C99_016653.
- H2O + NAD+ + tetradecanal → 2 H+ + myristic acid + NADH in the endoplasmic reticulum. MAR20059 (EC 1.2.1.48, 1.2.1.5), encoded by V3C99_016653.
- H2O + NAD+ + tetradecanal → 2 H+ + myristic acid + NADH in the cytosol. MAR20060 (EC 1.2.1.48, 1.2.1.5), encoded by V3C99_016653.
- H2O + NAD+ + heptanal → 2 H+ + NADH + heptylic acid in the endoplasmic reticulum. MAR20062 (EC 1.2.1.3, 1.2.1.5), encoded by V3C99_016653.
- H2O + NAD+ + heptanal → 2 H+ + heptylic acid + NADH in the cytosol. MAR20063 (EC 1.2.1.3, 1.2.1.5), encoded by V3C99_016653.
- NAD+ + all-trans-4-hydroxyretinol → H+ + NADH + all-trans-4-hydroxyretinal in the cytosol. MAR20067 (EC 1.1.1.1), encoded by V3C99_015227.